DTTP biosynthesis in Microvirga lotononidis

Class: Pyrimidine metabolism. Proteins placed by automatic annotation (unreviewed entries).

Member: thymidylate synthase (EC 2.1.1.45). Genes: thyA (MicloDRAFT_00045780, I4YVK9)
  dUMP + (6R)-5,10-methylene-5,6,7,8-tetrahydrofolate = 7,8-dihydrofolate + dTMP [RHEA:12104]
